# Carubv10016131m.g targets (part 2 of 2)

Organism: Capsella rubella
Source: PlantRegMap
Method: promoter scan with the factor's binding motif, no further support

Genes with the motif in their promoter, continued:
Carubv10003831m.g, Carubv10013864m.g, Carubv10002516m.g, Carubv10004003m.g, Carubv10004562m.g, Carubv10011013m.g, Carubv10028524m.g, Carubv10005904m.g, Carubv10022349m.g, Carubv10003604m.g, Carubv10016303m.g, Carubv10024686m.g, Carubv10021927m.g, Carubv10009542m.g, Carubv10023085m.g, Carubv10016302m.g, Carubv10003099m.g, Carubv10015095m.g, Carubv10017350m.g, Carubv10021980m.g, Carubv10008752m.g, Carubv10005093m.g, Carubv10004882m.g, Carubv10028624m.g, Carubv10004505m.g,
Carubv10010751m.g, Carubv10009662m.g, Carubv10001092m.g, Carubv10016767m.g, Carubv10004580m.g, Carubv10028245m.g, Carubv10000154m.g, Carubv10012376m.g, Carubv10020922m.g, Carubv10008652m.g, Carubv10022043m.g, Carubv10011047m.g, Carubv10022952m.g, Carubv10008399m.g, Carubv10009335m.g, Carubv10021328m.g, Carubv10026084m.g, Carubv10020027m.g, Carubv10015752m.g, Carubv10006130m.g, Carubv10010537m.g, Carubv10016932m.g, Carubv10023738m.g, Carubv10020161m.g, Carubv10000247m.g,
Carubv10005887m.g, Carubv10000419m.g, Carubv10004186m.g, Carubv10014835m.g, Carubv10003336m.g, Carubv10012505m.g, Carubv10013141m.g, Carubv10007096m.g, Carubv10006726m.g, Carubv10027609m.g, Carubv10020537m.g, Carubv10007965m.g, Carubv10013195m.g, Carubv10011167m.g, Carubv10001930m.g, Carubv10016439m.g, Carubv10017271m.g, Carubv10025327m.g, Carubv10024616m.g, Carubv10027043m.g, Carubv10010314m.g, Carubv10007055m.g, Carubv10020660m.g, Carubv10024604m.g, Carubv10012155m.g,
Carubv10010786m.g, Carubv10012919m.g, Carubv10006268m.g, Carubv10020125m.g, Carubv10014994m.g, Carubv10013813m.g, Carubv10004759m.g, Carubv10023287m.g, Carubv10015691m.g, Carubv10011651m.g, Carubv10004939m.g, Carubv10016514m.g, Carubv10024065m.g, Carubv10006852m.g, Carubv10017650m.g, Carubv10007439m.g, Carubv10009474m.g, Carubv10015212m.g, Carubv10027225m.g, Carubv10004098m.g, Carubv10022670m.g, Carubv10013804m.g, Carubv10015279m.g, Carubv10008204m.g, Carubv10007040m.g,
Carubv10019937m.g, Carubv10000019m.g, Carubv10002515m.g, Carubv10026227m.g, Carubv10012167m.g, Carubv10024952m.g, Carubv10027793m.g, Carubv10016254m.g, Carubv10024974m.g, Carubv10007137m.g, Carubv10015374m.g, Carubv10018892m.g, Carubv10016836m.g, Carubv10012112m.g, Carubv10016408m.g, Carubv10007393m.g, Carubv10012359m.g, Carubv10009766m.g, Carubv10002439m.g, Carubv10005396m.g, Carubv10018992m.g, Carubv10021205m.g, Carubv10019604m.g, Carubv10004852m.g, Carubv10023057m.g,
Carubv10000764m.g, Carubv10003866m.g, Carubv10010966m.g, Carubv10003219m.g, Carubv10006873m.g, Carubv10005846m.g, Carubv10020842m.g, Carubv10015631m.g, Carubv10026246m.g, Carubv10012779m.g, Carubv10018670m.g, Carubv10020971m.g, Carubv10003040m.g, Carubv10006101m.g, Carubv10021592m.g, Carubv10003297m.g, Carubv10021193m.g, Carubv10002159m.g, Carubv10017145m.g, Carubv10015563m.g, Carubv10010753m.g, Carubv10018814m.g, Carubv10018804m.g, Carubv10013523m.g, Carubv10000086m.g,
Carubv10005999m.g, Carubv10017754m.g, Carubv10021484m.g, Carubv10003091m.g, Carubv10019086m.g, Carubv10003262m.g, Carubv10024384m.g, Carubv10027541m.g, Carubv10002538m.g, Carubv10009848m.g, Carubv10024442m.g, Carubv10018615m.g, Carubv10026833m.g, Carubv10015481m.g, Carubv10003414m.g, Carubv10016112m.g, Carubv10000332m.g, Carubv10007118m.g, Carubv10023945m.g, Carubv10025286m.g, Carubv10010768m.g, Carubv10012686m.g, Carubv10016891m.g, Carubv10008021m.g, Carubv10016672m.g,
Carubv10028199m.g, Carubv10007381m.g, Carubv10025183m.g, Carubv10019347m.g, Carubv10011619m.g, Carubv10017070m.g, Carubv10002876m.g, Carubv10011479m.g, Carubv10018749m.g, Carubv10010489m.g, Carubv10016157m.g, Carubv10014281m.g, Carubv10027888m.g, Carubv10006264m.g, Carubv10003506m.g, Carubv10020788m.g, Carubv10024035m.g, Carubv10007251m.g, Carubv10028568m.g, Carubv10015740m.g, Carubv10016361m.g, Carubv10007689m.g, Carubv10023262m.g, Carubv10027856m.g, Carubv10027106m.g,
Carubv10017776m.g, Carubv10027735m.g, Carubv10002107m.g, Carubv10009383m.g, Carubv10027533m.g, Carubv10011402m.g, Carubv10025377m.g, Carubv10018263m.g, Carubv10022361m.g, Carubv10009798m.g, Carubv10013924m.g, Carubv10016307m.g, Carubv10023593m.g, Carubv10017415m.g, Carubv10016938m.g, Carubv10024191m.g, Carubv10002624m.g, Carubv10018457m.g, Carubv10026420m.g, Carubv10015674m.g, Carubv10021742m.g, Carubv10028032m.g, Carubv10018891m.g, Carubv10016047m.g, Carubv10022233m.g,
Carubv10000625m.g, Carubv10006659m.g, Carubv10016529m.g, Carubv10015473m.g, Carubv10025264m.g, Carubv10026456m.g, Carubv10025468m.g, Carubv10009466m.g, Carubv10024658m.g, Carubv10024799m.g, Carubv10023792m.g, Carubv10008457m.g, Carubv10007332m.g, Carubv10025274m.g, Carubv10000305m.g, Carubv10006340m.g, Carubv10013037m.g, Carubv10023594m.g, Carubv10024954m.g, Carubv10019087m.g, Carubv10022327m.g, Carubv10024103m.g, Carubv10001707m.g, Carubv10018284m.g, Carubv10027271m.g,
Carubv10014308m.g, Carubv10002217m.g, Carubv10011035m.g, Carubv10021371m.g, Carubv10023903m.g, Carubv10022253m.g, Carubv10012962m.g, Carubv10001921m.g, Carubv10019861m.g, Carubv10012646m.g, Carubv10021477m.g, Carubv10009598m.g, Carubv10016210m.g, Carubv10011898m.g, Carubv10001907m.g, Carubv10004853m.g, Carubv10015195m.g, Carubv10003899m.g, Carubv10002998m.g, Carubv10017938m.g, Carubv10004973m.g, Carubv10007601m.g, Carubv10007480m.g, Carubv10016707m.g, Carubv10027509m.g,
Carubv10006308m.g, Carubv10015682m.g, Carubv10007484m.g, Carubv10010410m.g, Carubv10002191m.g, Carubv10025801m.g, Carubv10016918m.g, Carubv10025755m.g, Carubv10008485m.g, Carubv10007634m.g, Carubv10021982m.g, Carubv10011395m.g, Carubv10018989m.g, Carubv10019072m.g, Carubv10016880m.g, Carubv10012284m.g, Carubv10010871m.g, Carubv10010927m.g, Carubv10014039m.g, Carubv10015472m.g, Carubv10023950m.g, Carubv10005719m.g, Carubv10027994m.g, Carubv10023407m.g, Carubv10022410m.g,
Carubv10020285m.g, Carubv10008773m.g, Carubv10013712m.g, Carubv10005066m.g, Carubv10003860m.g, Carubv10006905m.g, Carubv10020442m.g, Carubv10006809m.g, Carubv10011739m.g, Carubv10007077m.g, Carubv10022751m.g, Carubv10002634m.g, Carubv10023504m.g, Carubv10025683m.g, Carubv10018509m.g, Carubv10024707m.g, Carubv10009147m.g, Carubv10002230m.g, Carubv10013738m.g, Carubv10015097m.g, Carubv10000159m.g, Carubv10018369m.g, Carubv10011264m.g, Carubv10001046m.g, Carubv10003806m.g,
Carubv10024573m.g, Carubv10002593m.g, Carubv10023900m.g, Carubv10000994m.g, Carubv10028307m.g, Carubv10027230m.g, Carubv10018545m.g, Carubv10021268m.g, Carubv10025356m.g, Carubv10012974m.g, Carubv10027549m.g, Carubv10016478m.g, Carubv10021021m.g, Carubv10008510m.g, Carubv10027071m.g, Carubv10011956m.g, Carubv10012587m.g, Carubv10015119m.g, Carubv10027451m.g, Carubv10025307m.g, Carubv10025031m.g, Carubv10012519m.g, Carubv10025072m.g, Carubv10005314m.g, Carubv10024941m.g,
Carubv10002545m.g, Carubv10026218m.g, Carubv10023498m.g, Carubv10004966m.g, Carubv10026803m.g, Carubv10007185m.g, Carubv10008875m.g, Carubv10008170m.g, Carubv10005433m.g, Carubv10008552m.g, Carubv10024620m.g, Carubv10028026m.g, Carubv10007541m.g, Carubv10005312m.g, Carubv10021344m.g, Carubv10018856m.g, Carubv10028341m.g, Carubv10002269m.g, Carubv10007339m.g, Carubv10025892m.g, Carubv10001338m.g, Carubv10013085m.g, Carubv10028676m.g, Carubv10001632m.g, Carubv10008555m.g,
Carubv10016111m.g, Carubv10015289m.g, Carubv10022802m.g, Carubv10012585m.g, Carubv10000380m.g, Carubv10021124m.g, Carubv10024339m.g, Carubv10006841m.g, Carubv10011223m.g, Carubv10007320m.g, Carubv10012887m.g, Carubv10007490m.g, Carubv10003486m.g, Carubv10008964m.g, Carubv10018687m.g, Carubv10021872m.g, Carubv10020670m.g, Carubv10006292m.g, Carubv10019401m.g, Carubv10006492m.g, Carubv10018882m.g, Carubv10008630m.g, Carubv10006869m.g, Carubv10014129m.g, Carubv10027934m.g,
Carubv10027842m.g, Carubv10015862m.g, Carubv10012281m.g, Carubv10013759m.g, Carubv10017044m.g, Carubv10027569m.g, Carubv10015732m.g, Carubv10027414m.g, Carubv10014361m.g, Carubv10008178m.g, Carubv10010056m.g, Carubv10025224m.g, Carubv10016154m.g, Carubv10001813m.g, Carubv10013372m.g, Carubv10005977m.g, Carubv10019004m.g, Carubv10025372m.g, Carubv10000228m.g, Carubv10017623m.g, Carubv10011025m.g, Carubv10025684m.g, Carubv10000922m.g, Carubv10019668m.g, Carubv10013330m.g,
Carubv10024408m.g, Carubv10007115m.g, Carubv10026785m.g, Carubv10022345m.g, Carubv10021640m.g, Carubv10028127m.g, Carubv10001712m.g, Carubv10028418m.g, Carubv10023651m.g, Carubv10002451m.g, Carubv10010131m.g, Carubv10013217m.g, Carubv10022491m.g, Carubv10005545m.g, Carubv10020375m.g, Carubv10025212m.g, Carubv10011871m.g, Carubv10004715m.g, Carubv10022515m.g, Carubv10022808m.g, Carubv10020415m.g, Carubv10010157m.g, Carubv10007595m.g, Carubv10011227m.g, Carubv10003673m.g,
Carubv10009733m.g, Carubv10017072m.g, Carubv10003487m.g, Carubv10003444m.g, Carubv10016054m.g, Carubv10007372m.g, Carubv10008187m.g, Carubv10028412m.g, Carubv10010383m.g, Carubv10007479m.g, Carubv10022790m.g, Carubv10024131m.g, Carubv10025392m.g, Carubv10026165m.g, Carubv10009620m.g, Carubv10013490m.g, Carubv10024908m.g, Carubv10015982m.g, Carubv10022010m.g, Carubv10008801m.g, Carubv10008324m.g, Carubv10000783m.g, Carubv10013203m.g, Carubv10025446m.g, Carubv10026554m.g,
Carubv10017127m.g, Carubv10028471m.g, Carubv10002708m.g, Carubv10020959m.g, Carubv10016485m.g, Carubv10024732m.g, Carubv10001908m.g, Carubv10028473m.g, Carubv10012354m.g, Carubv10011081m.g, Carubv10022243m.g, Carubv10002632m.g, Carubv10010982m.g, Carubv10012188m.g, Carubv10009814m.g, Carubv10020347m.g, Carubv10006389m.g, Carubv10008015m.g, Carubv10020105m.g, Carubv10002985m.g, Carubv10004204m.g, Carubv10027205m.g, Carubv10017252m.g, Carubv10006796m.g, Carubv10010991m.g,
Carubv10017174m.g, Carubv10008965m.g, Carubv10018160m.g, Carubv10015655m.g, Carubv10022003m.g, Carubv10007775m.g, Carubv10026240m.g, Carubv10012067m.g, Carubv10019081m.g, Carubv10019013m.g, Carubv10011589m.g, Carubv10006490m.g, Carubv10018213m.g, Carubv10013190m.g, Carubv10027967m.g, Carubv10016252m.g, Carubv10010385m.g, Carubv10003122m.g, Carubv10023566m.g, Carubv10013782m.g, Carubv10001867m.g, Carubv10011461m.g, Carubv10015555m.g, Carubv10028619m.g, Carubv10004349m.g,
Carubv10007505m.g, Carubv10022992m.g, Carubv10004509m.g, Carubv10012570m.g, Carubv10026794m.g, Carubv10020064m.g, Carubv10012520m.g, Carubv10012166m.g, Carubv10026980m.g, Carubv10012776m.g, Carubv10013899m.g, Carubv10011384m.g, Carubv10020343m.g, Carubv10005640m.g, Carubv10016382m.g, Carubv10011204m.g, Carubv10024584m.g, Carubv10027809m.g, Carubv10008679m.g, Carubv10027557m.g, Carubv10021270m.g, Carubv10011164m.g, Carubv10028243m.g, Carubv10002395m.g, Carubv10024833m.g,
Carubv10007457m.g, Carubv10007751m.g, Carubv10027269m.g, Carubv10018175m.g, Carubv10011731m.g, Carubv10020029m.g, Carubv10015990m.g, Carubv10002640m.g, Carubv10011803m.g, Carubv10019616m.g, Carubv10006746m.g, Carubv10010590m.g, Carubv10011717m.g, Carubv10002620m.g, Carubv10017514m.g, Carubv10013902m.g, Carubv10016702m.g, Carubv10025423m.g, Carubv10022954m.g, Carubv10023035m.g, Carubv10024484m.g, Carubv10024368m.g, Carubv10024541m.g, Carubv10009646m.g, Carubv10010953m.g,
Carubv10018246m.g, Carubv10012211m.g, Carubv10000058m.g, Carubv10026945m.g, Carubv10005881m.g, Carubv10015292m.g, Carubv10026201m.g, Carubv10004641m.g, Carubv10027789m.g, Carubv10005914m.g, Carubv10010499m.g, Carubv10007451m.g, Carubv10022222m.g, Carubv10001953m.g, Carubv10008593m.g, Carubv10020127m.g, Carubv10028349m.g, Carubv10020662m.g, Carubv10025243m.g, Carubv10002938m.g, Carubv10001469m.g, Carubv10025515m.g, Carubv10017745m.g, Carubv10003073m.g, Carubv10028520m.g,
Carubv10019221m.g, Carubv10002560m.g, Carubv10003055m.g, Carubv10015604m.g, Carubv10016840m.g, Carubv10010079m.g, Carubv10025590m.g, Carubv10003908m.g, Carubv10001928m.g, Carubv10005092m.g, Carubv10019439m.g, Carubv10027046m.g, Carubv10001837m.g, Carubv10008703m.g, Carubv10004868m.g, Carubv10003677m.g, Carubv10017793m.g, Carubv10021825m.g, Carubv10027817m.g, Carubv10011363m.g, Carubv10018405m.g, Carubv10016910m.g, Carubv10006364m.g, Carubv10021439m.g, Carubv10005675m.g,
Carubv10024007m.g, Carubv10013988m.g, Carubv10006531m.g, Carubv10001614m.g, Carubv10010657m.g, Carubv10009048m.g, Carubv10018948m.g, Carubv10020445m.g, Carubv10011252m.g, Carubv10017429m.g, Carubv10005536m.g, Carubv10011574m.g, Carubv10003203m.g, Carubv10020145m.g, Carubv10015609m.g, Carubv10021347m.g, Carubv10013424m.g, Carubv10006018m.g, Carubv10004060m.g, Carubv10018143m.g, Carubv10011816m.g, Carubv10008694m.g, Carubv10021198m.g, Carubv10026812m.g, Carubv10004412m.g,
Carubv10011196m.g, Carubv10001544m.g, Carubv10002422m.g, Carubv10022699m.g, Carubv10004741m.g, Carubv10026648m.g, Carubv10014761m.g, Carubv10021537m.g, Carubv10011847m.g, Carubv10003331m.g, Carubv10012851m.g, Carubv10010584m.g, Carubv10012981m.g, Carubv10019055m.g, Carubv10012286m.g, Carubv10014518m.g, Carubv10021034m.g, Carubv10013698m.g, Carubv10018622m.g, Carubv10016511m.g, Carubv10017911m.g, Carubv10023420m.g, Carubv10020758m.g, Carubv10019934m.g, Carubv10000274m.g,
Carubv10012389m.g, Carubv10023871m.g, Carubv10001734m.g, Carubv10027188m.g, Carubv10003820m.g, Carubv10025738m.g, Carubv10017290m.g, Carubv10019886m.g, Carubv10017336m.g, Carubv10013138m.g, Carubv10019666m.g, Carubv10024858m.g, Carubv10003626m.g, Carubv10009497m.g, Carubv10015736m.g, Carubv10013479m.g, Carubv10005338m.g, Carubv10023966m.g, Carubv10004376m.g, Carubv10026013m.g, Carubv10010500m.g, Carubv10014793m.g, Carubv10009579m.g, Carubv10021000m.g, Carubv10025549m.g,
Carubv10024826m.g, Carubv10006441m.g, Carubv10014164m.g, Carubv10021659m.g, Carubv10022504m.g, Carubv10015883m.g, Carubv10001898m.g, Carubv10005481m.g, Carubv10015737m.g, Carubv10015431m.g, Carubv10019289m.g, Carubv10027889m.g, Carubv10018738m.g, Carubv10009854m.g, Carubv10018007m.g, Carubv10016587m.g, Carubv10021437m.g, Carubv10000076m.g, Carubv10018351m.g, Carubv10023930m.g, Carubv10013927m.g, Carubv10022780m.g, Carubv10012136m.g, Carubv10026588m.g, Carubv10015310m.g,
Carubv10023732m.g, Carubv10001182m.g, Carubv10026559m.g, Carubv10012850m.g, Carubv10024927m.g, Carubv10000072m.g, Carubv10002733m.g, Carubv10010876m.g, Carubv10027965m.g, Carubv10024544m.g, Carubv10025071m.g, Carubv10026575m.g, Carubv10017416m.g, Carubv10015761m.g, Carubv10004285m.g, Carubv10019241m.g, Carubv10013484m.g, Carubv10000321m.g, Carubv10019277m.g, Carubv10021145m.g, Carubv10024669m.g, Carubv10003485m.g, Carubv10013300m.g, Carubv10008620m.g, Carubv10014328m.g,
Carubv10001022m.g, Carubv10010857m.g, Carubv10022012m.g, Carubv10001030m.g, Carubv10000759m.g, Carubv10006954m.g, Carubv10018394m.g, Carubv10001064m.g, Carubv10026767m.g, Carubv10015906m.g, Carubv10016867m.g, Carubv10020224m.g, Carubv10008317m.g, Carubv10025949m.g, Carubv10016457m.g, Carubv10011410m.g, Carubv10011504m.g, Carubv10025540m.g, Carubv10012079m.g, Carubv10015657m.g, Carubv10006603m.g, Carubv10013579m.g, Carubv10011285m.g, Carubv10002637m.g, Carubv10020973m.g,
Carubv10026247m.g, Carubv10010407m.g, Carubv10008426m.g, Carubv10010542m.g, Carubv10026257m.g, Carubv10013192m.g, Carubv10004125m.g, Carubv10016182m.g, Carubv10026708m.g, Carubv10000697m.g, Carubv10006426m.g, Carubv10026949m.g, Carubv10009323m.g, Carubv10003422m.g, Carubv10022217m.g, Carubv10016675m.g, Carubv10005491m.g, Carubv10016826m.g, Carubv10011137m.g, Carubv10008546m.g, Carubv10011648m.g, Carubv10019083m.g, Carubv10004783m.g, Carubv10025163m.g, Carubv10028483m.g,
Carubv10013221m.g, Carubv10019922m.g, Carubv10014045m.g, Carubv10008615m.g, Carubv10003441m.g, Carubv10005054m.g, Carubv10022216m.g, Carubv10028280m.g, Carubv10026829m.g, Carubv10020232m.g, Carubv10016490m.g, Carubv10019306m.g, Carubv10011459m.g
